Pathway: Selenocompound metabolism - Campylobacter cuniculorum
KEGG pathway ccun00450
Organism: Campylobacter cuniculorum (Prokaryotes > Bacteria > Campylobacterota > Campylobacter)
Projected from a reference pathway through KEGG orthologs, so not all of it need apply to this organism.
Class: Metabolism > Metabolism of other amino acids

[Reactions]
  Hydrogen selenide => Selenophosphoric acid. ATP + Hydrogen selenide + H2O <=> AMP + Selenophosphoric acid + Orthophosphate (R03595, EC 2.7.9.3). Catalysed by selenide, water dikinase: selD (CCUN_1075).
  L-Seryl-tRNA(Sec) + Selenophosphoric acid => L-Selenocysteinyl-tRNA(Sec). L-Seryl-tRNA(Sec) + Selenophosphoric acid <=> L-Selenocysteinyl-tRNA(Sec) + Orthophosphate (R08219, EC 2.9.1.1). Catalysed by L-seryl-tRNA(Ser) seleniumtransferase: selA (CCUN_0785).
  Selenate => Adenylyl selenate. ATP + Selenate <=> Diphosphate + Adenylyl selenate (R04929, EC 2.7.7.4). Catalysed by sulfate adenylyltransferase: sat (CCUN_1130).
  L-Selenocystathionine => Selenohomocysteine. L-Selenocystathionine + H2O <=> Selenohomocysteine + Ammonia + Pyruvate (R04941, EC 4.4.1.13). Catalysed by cysteine-S-conjugate beta-lyase: metC (CCUN_1230).
  Selenohomocysteine => L-Selenomethionine. Selenohomocysteine + 5-Methyltetrahydropteroyltri-L-glutamate <=> L-Selenomethionine + Tetrahydropteroyltri-L-glutamate (R09365, EC 2.1.1.14). Catalysed by 5-methyltetrahydropteroyltriglutamate--homocysteine methyltransferase: metE (CCUN_0302).
  L-Selenomethionine => Selenomethionyl-tRNA(Met). ATP + L-Selenomethionine + tRNA(Met) <=> AMP + Diphosphate + Selenomethionyl-tRNA(Met) (R04773, EC 6.1.1.10). Catalysed by methionyl-tRNA synthetase: metS (CCUN_1027).
  Selenite => Hydrogen selenide. Hydrogen selenide + 3 NADP+ + 3 H2O <=> Selenite + 3 NADPH + 5 H+ (R03596, EC 1.8.1.9). Catalysed by thioredoxin reductase (NADPH): trxB (CCUN_1119), CCUN_1331.
  Methylselenic acid => Methaneselenol. 2 NADPH + 2 H+ + Methylselenic acid <=> 2 NADP+ + 2 H2O + Methaneselenol (R09372, EC 1.8.1.9). Catalysed by thioredoxin reductase (NADPH): trxB, CCUN_1331.
